Bladder cancer - Dasypus novemcinctus (nine-banded armadillo)
KEGG pathway dnm05219
Organism: Dasypus novemcinctus (nine-banded armadillo) (Eukaryotes > Animals > Mammals > other Eutheria)
Derived from the reference map by orthology, which does not show that the pathway is active here.
Class: Human Diseases > Cancer: specific types

Interactions and regulation (reference wiring, genes placed by orthology):
  HRAS activates BRAF/RAF1/ARAF.
  BRAF/RAF1/ARAF activates MAP2K1/MAP2K2 by phosphorylation.
  MAP2K1/MAP2K2 activates MAPK1/MAPK3 by phosphorylation.
  MAPK1/MAPK3 activates RPS6KA5 by phosphorylation.
  FGFR3 acts indirectly on HRAS group (HRAS, KRAS, NRAS, 101414240 [NRAS]).
  HRAS group activates BRAF/RAF1/ARAF.
  RASSF1 has lost its interaction with HRAS group.
  DAPK1/DAPK3/DAPK2 has lost its interaction with MAPK1/MAPK3.
  101423556 [CDKN2A] has lost its interaction with MDM2.
  MDM2 inhibits TP53.
  CDKN1A has lost its interaction with the complex of CDK4 + CCND1.
  The complex of CDK4 + CCND1 phosphorylates RB1.
  101423556 [CDKN2A] has lost its interaction with the complex of CDK4 + CCND1.
  E2F2/E2F3 dissociates from RB1.
  EGF activates ERBB2 and EGFR.

Genes:
  TYMP (101420945): thymidine phosphorylase isoform X1 [K00758; EC 2.4.2.4]
  MMP1 (101411093): interstitial collagenase [K01388; EC 3.4.24.7]
  101432285: matrix metalloproteinase-1 (interstitial collagenase) [K01388; EC 3.4.24.7]
  MMP2 (101442293): 72 kDa type IV collagenase [K01398; EC 3.4.24.24]
  MMP9 (101438233): matrix metalloproteinase-9 [K01403; EC 3.4.24.35]
  CDK4 (101416305): cyclin-dependent kinase 4 [K02089; EC 2.7.11.22]
  HRAS (101419480): GTPase HRas isoform X1 [K02833]
  EGF (101418748): pro-epidermal growth factor isoform X1 [K04357]
  EGFR (105746538): epidermal growth factor receptor [K04361; EC 2.7.10.1]
  BRAF (101411989): LOW QUALITY PROTEIN: serine/threonine-protein kinase B-raf [K04365; EC 2.7.11.1]
  RAF1 (101421211): RAF proto-oncogene serine/threonine-protein kinase isoform X1 [K04366; EC 2.7.11.1]
  MAP2K1 (101435268): dual specificity mitogen-activated protein kinase kinase 1 isoform X1 [K04368; EC 2.7.12.2]
  MAP2K2 (101420546): mitogen-activated protein kinase kinase 2 [K04369; EC 2.7.12.2]
  MAPK1 (101430570): mitogen-activated protein kinase 1 [K04371; EC 2.7.11.24]
  MAPK3 (101435742): mitogen-activated protein kinase 3 [K04371; EC 2.7.11.24]
  MYC (101411312): myc proto-oncogene protein isoform X1 [K04377]
  RPS6KA5 (101418890): ribosomal protein S6 kinase alpha-5 [K04445; EC 2.7.11.1]
  TP53 (101416069): cellular tumor antigen p53 [K04451]
  CCND1 (101420648): G1/S-specific cyclin-D1 [K04503]
  ERBB2 (101425577): receptor tyrosine-protein kinase erbB-2 [K05083; EC 2.7.10.1]
  FGFR3 (101428113): fibroblast growth factor receptor 3 isoform X1 [K05094; EC 2.7.10.1]
  VEGFA (101418722): vascular endothelial growth factor A [K05448]
  CDH1 (101418309): cadherin-1 [K05689]
  SRC (101426457): proto-oncogene tyrosine-protein kinase Src [K05704; EC 2.7.10.2]
  RB1 (101441708): LOW QUALITY PROTEIN: retinoblastoma-associated protein [K06618]
  E2F3 (101421795): transcription factor E2F3 [K06620]
  101423556: cyclin-dependent kinase inhibitor 2A [K06621]
  CDKN1A (101423941): cyclin-dependent kinase inhibitor 1 [K06625]
  MDM2 (101418463): E3 ubiquitin-protein ligase Mdm2 isoform X1 [K06643; EC 2.3.2.27]
  KRAS (101412233): GTPase KRas isoform X4 [K07827]
  101414240: LOW QUALITY PROTEIN: GTPase NRas-like [K07828]
  NRAS (101430817): GTPase NRas [K07828]
  HBEGF (101419059): proheparin-binding EGF-like growth factor [K08523]
  DAPK1 (101418101): death-associated protein kinase 1 isoform X1 [K08803; EC 2.7.11.1]
  DAPK3 (101423193): LOW QUALITY PROTEIN: death-associated protein kinase 3 [K08803; EC 2.7.11.1]
  DAPK2 (101426905): death-associated protein kinase 2 isoform X1 [K08803; EC 2.7.11.1]
  ARAF (101419167): serine/threonine-protein kinase A-Raf [K08845; EC 2.7.11.1]
  E2F2 (101414715): transcription factor E2F2 isoform X1 [K09389]
  RASSF1 (101418835): Ras association domain-containing protein 1 [K09850]
  CXCL8 (101441641): interleukin-8 precursor [K10030]
  THBS1 (101424204): thrombospondin-1 [K16857]
  UPK3A (101422952): uroplakin-3a [K19520]
